IMP biosynthesis via salvage pathway in Mycobacterium parascrofulaceum ATCC BAA-614

Class: Purine metabolism. Proteins placed by automatic annotation (unreviewed entries).

Sub-pathway: IMP from hypoxanthine
Step 1 of 1: hypoxanthine phosphoribosyltransferase (EC 2.4.2.8). Genes: hpt (HMPREF0591_2554, D5P8R0)
  IMP + diphosphate = hypoxanthine + 5-phospho-alpha-D-ribose 1-diphosphate [RHEA:17973]
  GMP + diphosphate = guanine + 5-phospho-alpha-D-ribose 1-diphosphate [RHEA:25424]
